One subsystem of EMBL GEMs Deinococcus geothermalis DSM 11300, a genome-scale metabolic model of Deinococcus geothermalis DSM 11300: 6 reactions and 6 genes.
The model file names no subsystems; reactions are grouped by the subsystem or pathway that their identifiers have in BiGG, VMH, KEGG or MetaCyc, so a group may be only a fragment of its pathway.

1. DCTP deaminase, EC 3.5.4.13
   CTP + H+ + H2O -> Ammonium + UTP  (cytosol)
   Genes: WP_011531002.1

2. Pyrimidine-nucleoside phosphorylase (cytosine), EC 2.4.2.2
   Cytosine + Alpha-D-Ribose 1-phosphate -> Cytidine + Phosphate  (cytosol)
   Genes: WP_011531299.1

3. ITP:cytidine 5'-phosphotransferase, EC 2.7.1.48
   Cytidine + ITP -> CMP + H+ + IDP  (cytosol)
   Genes: WP_011525713.1 or WP_011529352.1

4. Pyruvate kinase(5), EC 2.7.1.40
   H+ + IDP + Phosphoenolpyruvate -> ITP + Pyruvate  (cytosol)
   Genes: WP_011529156.1

5. Uridine kinase (ITP:Uridine), EC 2.7.1.48
   ITP + Uridine -> H+ + IDP + UMP  (cytosol)
   Genes: WP_011525713.1 or WP_011529352.1

6. Thymidylate synthase (FAD dependent), EC 2.1.1.148
   DUMP + H+ + 5,10-Methylenetetrahydrofolate + NADPH -> DTMP + NADP+ + 5,6,7,8-Tetrahydrofolate  (cytosol)
   Genes: WP_011531147.1

Subsystem: Pyrimidine metabolism